# Protein translocation > peroxisome > PEX19 insertion system > PEX3-recruiting component PEX16

Organism: Zoysia japonica ssp. nagirizaki
Source: MapMan bin assignment (PLAZA 5.0)

Genes assigned to this bin (1):
- Zjn_sc00152.1.g00880.1.sm.mkhc

Identifier: 23.4.2.3
Parent bin: Protein translocation > peroxisome > PEX19 insertion system
